Protoheme biosynthesis in Reinekea marinisedimentorum

Class: Porphyrin-containing compound metabolism. Proteins placed by automatic annotation (unreviewed entries).

Sub-pathway: protoheme from protoporphyrin-IX
Step 1 of 1: protoporphyrin ferrochelatase (EC 4.98.1.1); coproporphyrin ferrochelatase (EC 4.99.1.9). Genes: hemH (BCF53_101330, A0A4R3IE05)
  heme b + 2 H(+) = protoporphyrin IX + Fe(2+) [RHEA:22584]
  Fe-coproporphyrin III + 2 H(+) = coproporphyrin III + Fe(2+) [RHEA:49572]
